Valine, leucine and isoleucine degradation in Alcaligenes sp. CHO6
Subsystem of Alcaligenes sp. CHO6 (Dengtongchu/Genome-metabolic-model), a genome-scale metabolic model of Alcaligenes sp. CHO6. It holds 9 reactions and 15 genes.
The model file names no subsystems; reactions are grouped by the subsystem or pathway that their identifiers have in BiGG, VMH, KEGG or MetaCyc, so a group may be only a fragment of its pathway.

1. 3-hydroxyacyl-CoA dehydratase (3-hydroxyisobutyryl-CoA) (mitochondria) (ECOAH12), EC 4.2.1.17
   2-Methylprop-2-enoyl-CoA + H2O → (S)-3-Hydroxyisobutyryl-CoA  (cytosol)
   Genes: WP_003799200.1 or WP_003804995.1 or WP_059317603.1 or WP_131070894.1 or WP_336579921.1 or WP_336580064.1
   Rhea 31175, 31176; KEGG R04224; MetaNetX MNXR138263

2. 2 Methylprop 2 enoyl CoA  2 Methylbut 2 enoyl CoA (ECOAH9ir), EC 4.2.1.17
   Trans-2-Methylbut-2-enoyl-CoA + H2O → (S)-3-Hydroxy-2-methylbutyryl-CoA  (cytosol)
   Genes: WP_003799200.1 or WP_003800723.1 or WP_003804779.1 or WP_003804995.1 or WP_059317603.1 or WP_131070894.1 or WP_336579921.1 or WP_336580064.1
   Rhea 31119, 31120; KEGG R04204; MetaNetX MNXR97894

3. 3 hydroxyacyl CoA dehydrogenase  2 Methylacetoacetyl CoA (HACD9), EC 1.1.1.178, 1.1.1.35
   (S)-3-Hydroxy-2-methylbutyryl-CoA + NAD+ ⇌ 2-Methyl-3-acetoacetyl-CoA + H+ + NADH  (cytosol)
   Genes: WP_003801508.1 or WP_003802477.1 or WP_442892609.1
   Rhea 13281, 13282; KEGG R04203; MetaNetX MNXR100550

4. 2-Methylacetyl-CoA thiolase (MACCOAT), EC 2.3.1.16, 2.3.1.9
   2-Methyl-3-acetoacetyl-CoA + CoA → Acetyl-CoA + Propanoyl-CoA  (cytosol)
   Genes: WP_165477532.1
   Rhea 30719, 30720; KEGG R00927; MetaNetX MNXR95195

5. Methylcrotonoyl-CoA carboxylase (MCCC), EC 6.4.1.4
   3-Methylbut-2-enoyl-CoA + ATP + Bicarbonate → 3-Methylglutaconyl-CoA + ADP + H+ + Phosphate  (cytosol)
   Genes: WP_003800553.1 or (WP_003800553.1 and WP_336580029.1)
   KEGG R04138; MetaNetX MNXR101411

6. Methylglutaconyl-CoA hydratase (MGCH), EC 4.2.1.18
   3-Methylglutaconyl-CoA + H2O ⇌ Hydroxymethylglutaryl CoA  (cytosol)
   Genes: WP_003804779.1
   MetaNetX MNXR101513

7. MCTC_1
   3-Methylbut-2-enoyl-CoA + ATP + Bicarbonate → 3-Methylglutaconyl-CoA + ADP + Phosphate + H+  (cytosol)
   Genes: WP_003801327.1

8. 2-oxoisovalerate dehydrogenase (acylating; 3-methyl-2-oxobutanoate) (OIVD2), EC 1.2.1.25
   3-Methyl-2-oxobutanoate + CoA + NAD+ → CO2 + Isobutyryl-CoA + NADH  (cytosol)
   Rhea 13997, 13998; KEGG R01210; MetaNetX MNXR102173

9. 2-oxoisovalerate dehydrogenase (acylating; 3-methyl-2-oxopentanoate) (OIVD3), EC 1.2.1.25
   (S)-3-Methyl-2-oxopentanoate + CoA + NAD+ → 2-Methylbutanoyl-CoA + CO2 + NADH  (cytosol)
   Rhea 30907, 30908; MetaNetX MNXR102174